Organism: Aurantiacibacter spongiae. Proteins placed by automatic annotation (unreviewed entries).

Other members. Genes: cobA (EG799_10960, A0A3N5DBE7), EG799_03840 (A0A3N5DLU1)

Pathway: siroheme biosynthesis (porphyrin-containing compound metabolism) in Aurantiacibacter spongiae.
